A KEGG organism pathway
Organism: Hypericibacter terrae (Prokaryotes > Bacteria > Alphaproteobacteria > Hypericibacter)
Projected from a reference pathway through KEGG orthologs, so not all of it need apply to this organism.

Genes
- secY (FRZ44_29210): protein translocase subunit SecY [K03076]
- secE (FRZ44_29540): protein translocase subunit SecE [K03073]
- FRZ44_24890: hypothetical protein [K03075]
- secF (FRZ44_26790): protein-export membrane protein SecF [K03074]
- FRZ44_45860: hypothetical protein [K12257]
- FRZ44_26810: hypothetical protein [K03210]
- yidC (FRZ44_05190): membrane protein insertase YidC [K03217]
- secA (FRZ44_44890): protein translocase subunit SecA [K03070; EC 7.4.2.8]
- secB (FRZ44_51900): protein-export protein SecB [K03071]
- ffh (FRZ44_49140): signal recognition particle protein [K03106; EC 3.6.5.4]
- FRZ44_49230: hypothetical protein [K03110]
- FRZ44_26900: hypothetical protein [K03116]
- tatB (FRZ44_26890): Sec-independent protein translocase protein TatB [K03117]
- tatC (FRZ44_26880): Sec-independent protein translocase protein TatC [K03118]
- FRZ44_05090: hypothetical protein [K03100; EC 3.4.21.89]
- FRZ44_20250: signal peptidase I [K03100; EC 3.4.21.89]
- lspA (FRZ44_06920): lipoprotein signal peptidase [K03101; EC 3.4.23.36]

The pathway described above: Protein export - Hypericibacter terrae
KEGG pathway htq03060
Class: Genetic Information Processing > Folding, sorting and degradation
